# Protein homeostasis > ubiquitin-proteasome system > 26S proteasome > 19S regulatory particle > non-ATPase components > regulatory component RPN6

Organism: Musa acuminata
Source: MapMan bin assignment (PLAZA 5.0)

Genes assigned to this bin (2):
- Ma09_g30070
- Ma02_g02810

Identifier: 19.2.5.2.2.5
Parent bin: Protein homeostasis > ubiquitin-proteasome system > 26S proteasome > 19S regulatory particle > non-ATPase components
